A KEGG organism pathway
Organism: Pseudomonas putida DOT-T1E (Prokaryotes > Bacteria > other Gammaproteobacteria > Pseudomonas)
Genes are placed on KEGG's reference pathway by orthology. The organism may not use every step.

## Reaction sequence 1
1. Benzoate => (1R,6S)-1,6-Dihydroxycyclohexa-2,4-diene-1-carboxylate. Benzoate + NADH + H+ + Oxygen <=> (1R,6S)-1,6-Dihydroxycyclohexa-2,4-diene-1-carboxylate + NAD+ (R05621, EC 1.14.12.10). Catalysed by benzoate/toluate 1,2-dioxygenase subunit alpha: benA (T1E_1063); benzoate/toluate 1,2-dioxygenase subunit beta: benB (T1E_1062); benzoate/toluate 1,2-dioxygenase reductase component: benC (T1E_1061).
2. (1R,6S)-1,6-Dihydroxycyclohexa-2,4-diene-1-carboxylate => Catechol. (1R,6S)-1,6-Dihydroxycyclohexa-2,4-diene-1-carboxylate + NAD+ <=> Catechol + NADH + CO2 + H+ (R00813, EC 1.3.1.25). Catalysed by dihydroxycyclohexadiene carboxylate dehydrogenase: benD (T1E_1059).
3. New starting compound: Toluate => cis-1,2-Dihydroxy-4-methylcyclohexa-3,5-diene-1-carboxylate. Toluate + Oxygen + NADH + H+ <=> cis-1,2-Dihydroxy-4-methylcyclohexa-3,5-diene-1-carboxylate + NAD+ (R05290, EC 1.14.12.-). Catalysed by benzoate/toluate 1,2-dioxygenase subunit alpha: benA; benzoate/toluate 1,2-dioxygenase subunit beta: benB; benzoate/toluate 1,2-dioxygenase reductase component: benC.
4. cis-1,2-Dihydroxy-4-methylcyclohexa-3,5-diene-1-carboxylate => 4-Methylcatechol. cis-1,2-Dihydroxy-4-methylcyclohexa-3,5-diene-1-carboxylate + NAD+ <=> 4-Methylcatechol + CO2 + NADH + H+ (R05292, EC 1.3.1.67). Catalysed by dihydroxycyclohexadiene carboxylate dehydrogenase: benD.
5. New starting compound: o-Toluate => 1,2-Dihydroxy-6-methylcyclohexa-3,5-dienecarboxylate. o-Toluate + Oxygen + NADH + H+ <=> 1,2-Dihydroxy-6-methylcyclohexa-3,5-dienecarboxylate + NAD+ (R05428, EC 1.14.12.-). Catalysed by benzoate/toluate 1,2-dioxygenase subunit alpha: benA; benzoate/toluate 1,2-dioxygenase subunit beta: benB; benzoate/toluate 1,2-dioxygenase reductase component: benC.
6. 1,2-Dihydroxy-6-methylcyclohexa-3,5-dienecarboxylate => 2,3-Dihydroxytoluene. 1,2-Dihydroxy-6-methylcyclohexa-3,5-dienecarboxylate + NAD+ <=> 2,3-Dihydroxytoluene + NADH + CO2 + H+ (R05314, EC 1.3.1.68). Catalysed by dihydroxycyclohexadiene carboxylate dehydrogenase: benD.
7. New starting compound: m-Methylbenzoate => 1,6-Dihydroxy-5-methylcyclohexa-2,4-dienecarboxylate. m-Methylbenzoate + NADH + Oxygen + H+ <=> 1,6-Dihydroxy-5-methylcyclohexa-2,4-dienecarboxylate + NAD+ (R05665, EC 1.14.12.-). Catalysed by benzoate/toluate 1,2-dioxygenase subunit alpha: benA; benzoate/toluate 1,2-dioxygenase subunit beta: benB; benzoate/toluate 1,2-dioxygenase reductase component: benC.
8. 1,6-Dihydroxy-5-methylcyclohexa-2,4-dienecarboxylate => 2,3-Dihydroxytoluene. 1,6-Dihydroxy-5-methylcyclohexa-2,4-dienecarboxylate + NAD+ <=> 2,3-Dihydroxytoluene + CO2 + NADH + H+ (R05309, EC 1.3.1.-). Catalysed by dihydroxycyclohexadiene carboxylate dehydrogenase: benD.

## Reaction sequence 2
1. p-Cumate => cis-2,3-Dihydroxy-2,3-dihydro-p-cumate. p-Cumate + Oxygen + NADH + H+ <=> cis-2,3-Dihydroxy-2,3-dihydro-p-cumate + NAD+ (R05247, EC 1.14.12.25). Catalysed by p-cumate 2,3-dioxygenase subunit alpha: cbdC (T1E_4248); p-cumate 2,3-dioxygenase subunit beta: T1E_4249; p-cumate 2,3-dioxygenase ferredoxin component: T1E_4252; p-cumate 2,3-dioxygenase ferredoxin reductase component: camA (T1E_4247).
2. cis-2,3-Dihydroxy-2,3-dihydro-p-cumate => 2,3-Dihydroxy-p-cumate. cis-2,3-Dihydroxy-2,3-dihydro-p-cumate + NAD+ <=> 2,3-Dihydroxy-p-cumate + NADH + H+ (R05240, EC 1.3.1.58). Catalysed by 2,3-dihydroxy-2,3-dihydro-p-cumate dehydrogenase: cmtB (T1E_4251).
3. 2,3-Dihydroxy-p-cumate => 2-Hydroxy-3-carboxy-6-oxo-7-methylocta-2,4-dienoate. 2,3-Dihydroxy-p-cumate + Oxygen <=> 2-Hydroxy-3-carboxy-6-oxo-7-methylocta-2,4-dienoate (R05248, EC 1.13.11.-). Catalysed by 2,3-dihydroxy-p-cumate/2,3-dihydroxybenzoate 3,4-dioxygenase: T1E_4250.
4. 2-Hydroxy-3-carboxy-6-oxo-7-methylocta-2,4-dienoate => 2-Hydroxy-6-oxo-7-methylocta-2,4-dienoate. 2-Hydroxy-3-carboxy-6-oxo-7-methylocta-2,4-dienoate <=> 2-Hydroxy-6-oxo-7-methylocta-2,4-dienoate + CO2 (R05377, EC 4.1.1.-). Catalysed by HCOMODA/2-hydroxy-3-carboxy-muconic semialdehyde decarboxylase: T1E_4253.
5. 2-Hydroxy-6-oxo-7-methylocta-2,4-dienoate => 2-Hydroxy-2,4-pentadienoate + 2-Methylpropanoate. 2-Hydroxy-6-oxo-7-methylocta-2,4-dienoate + H2O <=> 2-Methylpropanoate + 2-Hydroxy-2,4-pentadienoate (R05364, EC 3.7.1.-). Catalysed by HOMODA hydrolase: T1E_4255.

## Reaction sequence 3
1. p-Cymene => p-Cumic alcohol. p-Cymene + Oxygen + 2 Reduced ferredoxin + 2 H+ <=> p-Cumic alcohol + 2 Oxidized ferredoxin + H2O (R05266, EC 1.14.15.25). Catalysed by p-cymene methyl-monooxygenase: xylM (T1E_4243); p-cymene methyl-monooxygenase electron transfer component: xylA (T1E_4244).
2. p-Cumic alcohol => 4-Isopropylbenzaldehyde. p-Cumic alcohol + NAD+ <=> 4-Isopropylbenzaldehyde + NADH + H+ (R05232). Catalysed by p-cumic alcohol dehydrogenase: T1E_4241.
3. 4-Isopropylbenzaldehyde => p-Cumate. 4-Isopropylbenzaldehyde + NAD+ + H2O <=> p-Cumate + NADH + H+ (R05235, EC 1.2.1.29). Catalysed by p-cumic aldehyde dehydrogenase: T1E_4242.

## Reaction sequence 4 (genes listed for only part of it)
1. p-Xylene => 4-Methylbenzyl alcohol. Reaction R05288. No gene is listed for this step.
2. 4-Methylbenzyl alcohol => p-Tolualdehyde. 4-Methylbenzyl alcohol + NAD+ <=> p-Tolualdehyde + NADH + H+ (R05282, EC 1.1.1.90). Catalysed by aryl-alcohol dehydrogenase: xylB (T1E_5478), T1E_5512.
3. p-Tolualdehyde => Toluate. p-Tolualdehyde + NADP+ + H2O <=> Toluate + NADPH + H+ (R05289, EC 1.2.1.28). Catalysed by benzaldehyde dehydrogenase (NAD): T1E_5480.
4. New starting compound: o-Xylene => 2-Methylbenzyl alcohol. Reaction R05442. No gene is listed for this step.
5. 2-Methylbenzyl alcohol => 2-Methylbenzaldehyde. 2-Methylbenzyl alcohol + NAD+ <=> 2-Methylbenzaldehyde + NADH + H+ (R05348, EC 1.1.1.90). Catalysed by aryl-alcohol dehydrogenase: xylB, T1E_5512.
6. 2-Methylbenzaldehyde => o-Toluate. 2-Methylbenzaldehyde + NADP+ + H2O <=> o-Toluate + NADPH + H+ (R05663, EC 1.2.1.28). Catalysed by benzaldehyde dehydrogenase (NAD): T1E_5480.
7. New starting compound: m-Xylene => 3-Methylbenzyl alcohol. Reaction R05443. No gene is listed for this step.
8. 3-Methylbenzyl alcohol => 3-Methylbenzaldehyde. 3-Methylbenzyl alcohol + NAD+ <=> 3-Methylbenzaldehyde + NADH + H+ (R05347, EC 1.1.1.90). Catalysed by aryl-alcohol dehydrogenase: xylB, T1E_5512.
9. 3-Methylbenzaldehyde => m-Methylbenzoate. 3-Methylbenzaldehyde + NADP+ + H2O <=> m-Methylbenzoate + NADPH + H+ (R05664, EC 1.2.1.28). Catalysed by benzaldehyde dehydrogenase (NAD): T1E_5480.

## Further reactions
2-Hydroxy-2,4-pentadienoate => 4-Hydroxy-2-oxopentanoate. 2-Hydroxy-2,4-pentadienoate + H2O <=> 4-Hydroxy-2-oxopentanoate (R02601, EC 4.2.1.80). Catalysed by 2-keto-4-pentenoate hydratase: T1E_4256, tobG (T1E_4272), T1E_2655.
4-Hydroxy-2-oxopentanoate => Pyruvate + Acetaldehyde. Acetaldehyde + Pyruvate <=> 4-Hydroxy-2-oxopentanoate (R00750, EC 4.1.3.39). Catalysed by 4-hydroxy 2-oxovalerate aldolase: cmtG (T1E_4258), tobH (T1E_4274).
Acetaldehyde <=> Acetyl-CoA. Acetaldehyde + CoA + NAD+ <=> Acetyl-CoA + NADH + H+ (R00228, EC 1.2.1.10). Catalysed by acetaldehyde dehydrogenase: amnH (T1E_4257), tobI (T1E_4273).
2-Hydroxy-5-methyl-cis,cis-muconate <=> 2-Oxo-5-methyl-cis-muconate (R05389, EC 5.3.2.6). Catalysed by 4-oxalocrotonate tautomerase: T1E_3218, T1E_3411, T1E_5491.
Toluate => cis-1,2-Dihydroxy-4-methylcyclohexa-3,5-diene-1-carboxylate. Toluate + Oxygen + NADPH + H+ <=> cis-1,2-Dihydroxy-4-methylcyclohexa-3,5-diene-1-carboxylate + NADP+ (R05291, EC 1.14.12.-). Catalysed by benzoate/toluate 1,2-dioxygenase subunit alpha: benA; benzoate/toluate 1,2-dioxygenase subunit beta: benB; benzoate/toluate 1,2-dioxygenase reductase component: benC.
cis-1,2-Dihydroxy-4-methylcyclohexa-3,5-diene-1-carboxylate => 4-Methylcatechol. cis-1,2-Dihydroxy-4-methylcyclohexa-3,5-diene-1-carboxylate + NADP+ <=> 4-Methylcatechol + CO2 + NADPH + H+ (R05293, EC 1.3.1.67). Catalysed by dihydroxycyclohexadiene carboxylate dehydrogenase: benD.
2,3-Dihydroxytoluene => 2-Hydroxy-6-keto-2,4-heptadienoate. 2,3-Dihydroxytoluene + Oxygen <=> 2-Hydroxy-6-keto-2,4-heptadienoate (R04089, EC 1.13.11.-). Catalysed by 3-methylcatechol 2,3-dioxygenase: tobE (T1E_4271).
2-Hydroxy-6-keto-2,4-heptadienoate => 2-Hydroxy-2,4-pentadienoate. 2-Hydroxy-2,4-pentadienoate + Acetate <=> 2-Hydroxy-6-keto-2,4-heptadienoate + H2O (R05138, EC 3.7.1.25). Catalysed by 2-hydroxy-6-oxohepta-2,4-dienoate hydrolase: todF (T1E_4265).

Name of this pathway: Xylene degradation - Pseudomonas putida DOT-T1E
KEGG pathway ppx00622
Class: Metabolism > Xenobiotics biodegradation and metabolism

## Modules complete in this genome
Cumate degradation, p-cumate => 2-oxopent-4-enoate + 2-methylpropanoate (M00539)
Cymene degradation, p-cymene => p-cumate (M00419)
Benzoate degradation, benzoate => catechol / methylbenzoate => methylcatechol (M00551)
